Solute transport > carrier-mediated transport > DMT superfamily > NST-TPT group > nucleotide sugar transporter (ROCK)
Anthoceros agrestis, MapMan bin assignment (PLAZA 5.0)

Identifier: 24.2.1.1.9
Parent bin: Solute transport > carrier-mediated transport > DMT superfamily > NST-TPT group

Genes assigned to this bin (1):
- AagrBONN_evm.TU.Sc2ySwM_117.3229
